Peptidoglycan recycling in Pseudomonas asplenii

Class: Cell wall biogenesis. Proteins placed by automatic annotation (unreviewed entries).

Member: anhydro-N-acetylmuramic acid kinase (EC 2.7.1.170). Genes: anmK (PF66_06133, A0A0N0E1C1), anmK (SAMN05216598_2107, A0A1H1TJG3)
  1,6-anhydro-N-acetyl-beta-muramate + ATP + H2O = N-acetyl-D-muramate 6-phosphate + ADP + H(+) [RHEA:24952]
Member: UDP-N-acetylmuramate L-alanyl-gamma-D-glutamyl-meso-2,6-diaminoheptanedioate ligase (EC 6.3.2.45). Genes: mpl (PF66_04257, A0A0M9GEF1), mpl (SAMN05216598_0760, A0A1H1Q2S0)
  UDP-N-acetyl-alpha-D-muramate + L-alanyl-gamma-D-glutamyl-meso-2,6-diaminopimelate + ATP = UDP-N-acetyl-alpha-D-muramoyl-L-alanyl-gamma-D-glutamyl-meso-2,6-diaminopimelate + ADP + phosphate + H(+) [RHEA:29563]
Other members. Genes: nagZ (PF66_04614, A0A0M9GEG9), nagZ (SAMN05216598_3427, A0A1H1WH50)
